L-methionine biosynthesis via salvage pathway in Streptomyces kanamyceticus

Class: Amino-acid biosynthesis. Proteins placed by automatic annotation (unreviewed entries).

Sub-pathway: L-methionine from S-methyl-5-thio-alpha-D-ribose 1-phosphate
Step 1 of 6: S-methyl-5-thioribose-1-phosphate isomerase (EC 5.3.1.23). Genes: mtnA (CP970_26515, A0A5J6GHU3), mtnA (CP970_35345, A0A5J6GM52)
  5-(methylsulfanyl)-alpha-D-ribose 1-phosphate = 5-(methylsulfanyl)-D-ribulose 1-phosphate [RHEA:19989]
Step 2 of 6: methylthioribulose 1-phosphate dehydratase (EC 4.2.1.109). Genes: mtnB (CP970_35355, A0A5J6GP72)
  5-(methylsulfanyl)-D-ribulose 1-phosphate = 5-methylsulfanyl-2,3-dioxopentyl phosphate + H2O [RHEA:15549]
Step 3 of 6: acireductone synthase (EC 3.1.3.77). Genes: mtnC (CP970_35360, A0A5J6GU42)
  5-methylsulfanyl-2,3-dioxopentyl phosphate + H2O = 1,2-dihydroxy-5-(methylsulfanyl)pent-1-en-3-one + phosphate [RHEA:21700]
Step 5 of 6: acireductone dioxygenase (Fe(2+)-requiring) (EC 1.13.11.54); acireductone dioxygenase (Ni(2+)-requiring) (EC 1.13.11.53). Genes: mtnD (CP970_35365, A0A5J6GK92)
  1,2-dihydroxy-5-(methylsulfanyl)pent-1-en-3-one + O2 = 4-methylsulfanyl-2-oxobutanoate + formate + 2 H(+) [RHEA:24504]
  1,2-dihydroxy-5-(methylsulfanyl)pent-1-en-3-one + O2 = 3-(methylsulfanyl)propanoate + CO + formate + 2 H(+) [RHEA:14161]
